Glycerophospholipid metabolism in SAR86 cluster bacterium SAR86E

Class: Membrane lipid metabolism. Proteins placed by automatic annotation (unreviewed entries).

Member: glycerol-3-phosphate dehydrogenase [NAD(P)(+)] (EC 1.1.1.94); glycerol-3-phosphate dehydrogenase (NAD(+)) (EC 1.1.1.8). Genes: gpsA (B273_0368, K6GJY3)
  sn-glycerol 3-phosphate + NAD(+) = dihydroxyacetone phosphate + NADH + H(+) [RHEA:11092]
  sn-glycerol 3-phosphate + NADP(+) = dihydroxyacetone phosphate + NADPH + H(+) [RHEA:11096]
